Organism: Stutzerimonas stutzeri A1501, genome GCF_000013785.1 (Gammaproteobacteria); 9 of 9 orthologous groups of one pathway present.

- LpxA, Acyl-[acyl carrier protein]--UDP-N-acetylglucosamine O-acyltransferase (COG1043; EC 2.3.1.129): PST_RS07850 (WP_011912712.1, 258 aa)
- LpxC, UDP-3-O-acyl-N-acetylglucosamine deacetylase (COG0774; EC 3.5.1.108): PST_RS05550 (WP_003302766.1, 303 aa)
- LpxD, UDP-3-O-[3-hydroxymyristoyl] glucosamine N-acyltransferase (COG1044; EC 2.3.1.191): PST_RS07840 (WP_019407126.1, 352 aa)
- LpxB, Lipid A disaccharide synthetase (COG0763; EC 2.4.1.182): PST_RS07855 (WP_019407124.1, 377 aa)
- LpxK, Tetraacyldisaccharide-1-P 4'-kinase (Lipid A 4'-kinase) (COG1663; EC 2.7.1.130): PST_RS13220 (WP_011913744.1, 334 aa)
- KdsA, 3-deoxy-D-manno-octulosonic acid (KDO) 8-phosphate synthase (COG2877; EC 2.5.1.55): PST_RS07885 (WP_011912719.1, 281 aa)
- KdsB, CMP-2-keto-3-deoxyoctulosonic acid synthetase (COG1212; EC 2.7.7.38): PST_RS13210 (WP_017243958.1, 254 aa)
- KdtA, 3-deoxy-D-manno-octulosonic-acid transferase (COG1519; EC 2.4.99.12;EC 2.4.99.13): PST_RS19010 (WP_011914826.1, 422 aa)
- LpxP, Palmitoleoyl-ACP: Kdo2-lipid-IV acyltransferase (COG1560; EC 2.3.1.242): PST_RS00060 (WP_011911263.1, 295 aa), PST_RS07255 (WP_041755419.1, 315 aa)

Pathway or system: Lipid A biosynthesis.
